Fructose and mannose metabolism in Lactobacillus ingluviei str Autruche 4
Subsystem of AGORA2 Lactobacillus ingluviei str Autruche 4, a genome-scale metabolic model of Lactobacillus ingluviei str Autruche 4, version 2.01. It holds 6 reactions and 5 genes.
Reactions are grouped by the subsystem they have in other AGORA2 strains.

reaction | equation | compartment | EC | gene rule | PMID
MAN6PI: Mannose-6-Phosphate Isomerase | D-Mannose 6-phosphate <-> D-Fructose 6-phosphate | cytoplasm | 5.3.1.8 | BN54_RS09210 | -
F6PE4PL: D-Fructose-6-phosphate D-erythrose-4-phosphate-lyase | D-Fructose 6-phosphate + hydrogenphosphate -> Acetyl phosphate + D-Erythrose 4-phosphate + Water | cytoplasm | 4.1.2.22 | BN54_RS07715 | -
MANA4: Alpha-galactosidase (EC 3.2.1.22) | Water + mannotriose (beta-1,4) <-> D-Galactose + Melibiose | cytoplasm | 3.2.1.22 | BN54_RS06205 | -
SBTD_D2: D-Sorbitol Dehydrogenase (D-Fructose Producing) | Nicotinamide adenine dinucleotide + D-glucitol -> D-Fructose + proton + Nicotinamide adenine dinucleotide - reduced | cytoplasm | 1.1.1.14, 1.1.1.15 | BN54_RS06055 | -
HEX7: Hexokinase (D-Fructose:ATP) | ATP + D-Fructose -> ADP + D-Fructose 6-phosphate + proton | cytoplasm | 2.7.1.1, 2.7.1.4 | - | -
XYLI2: xylose isomerase | D-glucose <-> D-Fructose | cytoplasm | 5.3.1.5 | BN54_RS07645 | -